Chorismate biosynthesis in Candidatus Francisella endociliophora

Class: Metabolic intermediate biosynthesis. Proteins placed by automatic annotation (unreviewed entries).

Sub-pathway: chorismate from D-erythrose 4-phosphate and phosphoenolpyruvate
Step 1 of 7: 3-deoxy-7-phosphoheptulonate synthase (EC 2.5.1.54). Genes: LO80_01170 (A0A097EMC8)
  D-erythrose 4-phosphate + phosphoenolpyruvate + H2O = 7-phospho-2-dehydro-3-deoxy-D-arabino-heptonate + phosphate [RHEA:14717]
Step 2 of 7: 3-dehydroquinate synthase (EC 4.2.3.4). Genes: aroB (LO80_00430, A0A097ELZ0)
  7-phospho-2-dehydro-3-deoxy-D-arabino-heptonate = 3-dehydroquinate + phosphate [RHEA:21968]
Step 3 of 7: 3-dehydroquinate dehydratase (EC 4.2.1.10). Genes: aroQ (LO80_03705, A0A097ERW4)
  3-dehydroquinate = 3-dehydroshikimate + H2O [RHEA:21096]
Step 4 of 7: shikimate dehydrogenase (NADP(+)) (EC 1.1.1.25). Genes: LO80_06530 (A0A097EQ08)
  shikimate + NADP(+) = 3-dehydroshikimate + NADPH + H(+) [RHEA:17737]
Step 5 of 7: shikimate kinase (EC 2.7.1.71). Genes: aroK (LO80_00425, A0A097ELZ1)
  shikimate + ATP = 3-phosphoshikimate + ADP + H(+) [RHEA:13121]
Step 6 of 7: 3-phosphoshikimate 1-carboxyvinyltransferase (EC 2.5.1.19). Genes: aroA (LO80_09585, A0A097ERJ9)
  3-phosphoshikimate + phosphoenolpyruvate = 5-O-(1-carboxyvinyl)-3-phosphoshikimate + phosphate [RHEA:21256]
Step 7 of 7: chorismate synthase (EC 4.2.3.5). Genes: aroC (LO80_04545, A0A097EP18)
  5-O-(1-carboxyvinyl)-3-phosphoshikimate = chorismate + phosphate [RHEA:21020]
